Glutamate metabolism in Alteribacillus iranensis DSM 23995
Subsystem of EMBL GEMs Alteribacillus iranensis DSM 23995, a genome-scale metabolic model of Alteribacillus iranensis DSM 23995. It holds 4 reactions and 6 genes.
The model file names no subsystems; reactions are grouped by the subsystem or pathway that their identifiers have in BiGG, VMH, KEGG or MetaCyc, so a group may be only a fragment of its pathway.

reaction | equation | compartment | EC | gene rule | PMID
Glutamine synthetase | ATP + L-Glutamate + Ammonium -> ADP + L-Glutamine + H+ + Phosphate | cytosol | 6.3.1.2 | WP_091657869.1 or WP_091661660.1 | -
Glutamate synthase (NADPH) | 2-Oxoglutarate + L-Glutamine + H+ + NADPH -> 2 L-Glutamate + NADP+ | cytosol | 1.4.1.13 | WP_091661668.1 and WP_091661671.1 | -
Glutamate dehydrogenase  NAD | L-Glutamate + H2O + NAD+ -> 2-Oxoglutarate + H+ + NADH + Ammonium | cytosol | 1.4.1.4 | WP_091656552.1 | -
Glutamate dehydrogenase (NADP) | L-Glutamate + H2O + NADP+ <-> 2-Oxoglutarate + H+ + NADPH + Ammonium | cytosol | 1.4.1.4 | WP_091659584.1 | -

Genes: WP_091657869.1, WP_091661660.1, WP_091656552.1, WP_091659584.1, WP_091661668.1, WP_091661671.1